Pyrimidine biosynthesis in Candidatus Desulfofervidus auxilii HS1

Genome GCF_001577525.1 (Thermodesulfobacteriota); 9 of 10 orthologous groups present.

- PyrB, Asparta (COG0540; Hte carbamoyltransferase, catalytic subunit): HS1_RS08635 (WP_066063990.1, 308 aa)
- AllB, Dihydroorotase (COG0044; EC 3.5.2.3): HS1_RS08640 (WP_066063993.1, 429 aa)
- PyrD, Dihydroorotate dehydrogenase (COG0167; EC 1.3.5.2): HS1_RS01600 (WP_281178326.1, 304 aa)
- PyrE, Orotate phosphoribosyltransferase (COG0461; EC 2.4.2.10): HS1_RS10900 (WP_066065294.1, 185 aa)
- PyrF, Orotidine-5'-phosphate decarboxylase (COG0284; EC 4.1.1.23): HS1_RS06495 (WP_066062590.1, 244 aa)
- Adk, Adenylate kinase (COG0563; EC 2.7.4.3): HS1_RS02350 (WP_066060560.1, 214 aa)
- PyrH, Uridylate kinase (COG0528; EC 2.7.4.22): HS1_RS10620 (WP_066065128.1, 236 aa)
- Ndk, Nucleoside diphosphate kinase (COG0105; EC 2.7.4.6): HS1_RS10335 (WP_066064970.1, 138 aa)
- PyrG, CTP synthase (UTP-ammonia lyase) (COG0504; EC 6.3.4.2): HS1_RS04105 (WP_066061299.1, 549 aa)
Not found in this genome: PyrC (COG0418)
